# Lipid metabolism > lipid trafficking > endoplasmic reticulum-plastid lipid transfer

Organism: Micromonas commoda
Source: MapMan bin assignment (PLAZA 5.0)

Lipid metabolism > lipid trafficking > endoplasmic reticulum-plastid lipid transfer > phospholipid transverse translocation (3):
- MCO05G192
- MCO14G238
- MCO06G254

Lipid metabolism > lipid trafficking > endoplasmic reticulum-plastid lipid transfer > TGD lipid importer complex (3):
MCO07G748 MCO01G348 MCO07G431

Lipid metabolism > lipid trafficking > endoplasmic reticulum-plastid lipid transfer > lipid trafficking cofactor (TGD5) (1):
MCO01G380

Identifier: 5.8.2
Parent bin: Lipid metabolism > lipid trafficking
Child terms with annotated genes: Lipid metabolism > lipid trafficking > endoplasmic reticulum-plastid lipid transfer > phospholipid transverse translocation (3); Lipid metabolism > lipid trafficking > endoplasmic reticulum-plastid lipid transfer > TGD lipid importer complex (3); Lipid metabolism > lipid trafficking > endoplasmic reticulum-plastid lipid transfer > lipid trafficking cofactor (TGD5) (1)
